Pathway: Carbon fixation in photosynthetic organisms - Candidatus Mycoplasma mahonii
KEGG pathway mmah00710
Organism: Candidatus Mycoplasma mahonii (Prokaryotes > Bacteria > Mycoplasmatota > Mycoplasma)
Genes are placed on KEGG's reference pathway by orthology. The organism may not use every step.
Only part of this genome's gene assignments is listed here.
Class: Metabolism > Energy metabolism

Reactions
  3-Phospho-D-glyceroyl phosphate => D-Glyceraldehyde 3-phosphate. D-Glyceraldehyde 3-phosphate + Orthophosphate + NAD+ <=> 3-Phospho-D-glyceroyl phosphate + NADH + H+ (R01061, EC 1.2.1.12). Catalysed by glyceraldehyde 3-phosphate dehydrogenase (phosphorylating): gap (O3I44_01335).
  D-Glyceraldehyde 3-phosphate <=> Glycerone phosphate (R01015, EC 5.3.1.1). Catalysed by triosephosphate isomerase (TIM): tpiA (O3I44_03030).
  D-Glyceraldehyde 3-phosphate + Glycerone phosphate => D-Fructose 1,6-bisphosphate. D-Fructose 1,6-bisphosphate <=> Glycerone phosphate + D-Glyceraldehyde 3-phosphate (R01068, EC 4.1.2.13). Catalysed by fructose-bisphosphate aldolase, class II: fba (O3I44_00015).
  D-Erythrose 4-phosphate + Glycerone phosphate => Sedoheptulose 1,7-bisphosphate. Sedoheptulose 1,7-bisphosphate <=> Glycerone phosphate + D-Erythrose 4-phosphate (R01829, EC 4.1.2.13). Catalysed by fructose-bisphosphate aldolase, class II: fba.
